Xylan Metabolism in Nakamurella panacisegetis P4 7 KCTC 19426 CECT 7604
Subsystem of EMBL GEMs Nakamurella panacisegetis P4 7 KCTC 19426 CECT 7604, a genome-scale metabolic model of Nakamurella panacisegetis P4 7 KCTC 19426 CECT 7604. It holds 4 reactions and 2 genes.
The model file names no subsystems; reactions are grouped by the subsystem or pathway that their identifiers have in BiGG, VMH, KEGG or MetaCyc, so a group may be only a fragment of its pathway.

reaction | equation | compartment | EC | gene rule | PMID
Alpha-glucuronidase, de-branching xylan | H2O + Xylan (4 backbone units, 1 glcur side chain) ⇌ D-Glucuronate + Xylotetraose | cytosol | - | - | -
Exo-xylosidase | 3 H2O + Xylotetraose ⇌ 4 D-Xylose | cytosol | - | WP_090475425.1 or WP_090481775.1 | -
Exo-xylosidase | 2 H2O + Xylotriose ⇌ 3 D-Xylose | cytosol | - | WP_090475425.1 or WP_090481775.1 | -
Exo-xylosidase | H2O + Xylobiose ⇌ 2 D-Xylose | cytosol | - | WP_090475425.1 or WP_090481775.1 | -